# Other types of O-glycan biosynthesis - Mycolicibacterium gilvum PYR-GCK
KEGG pathway mgi00514
Organism: Mycolicibacterium gilvum PYR-GCK (Prokaryotes > Bacteria > Actinomycetota > Mycolicibacterium)
Derived from the reference map by orthology, which does not show that the pathway is active here.
Class: Metabolism > Glycan biosynthesis and metabolism

O-linked glycosylation is the attachment of monosaccharides to the hydroxyl groups of amino acids, mostly serine and threonine, and is found in eukaryotes, archaea and bacteria. O-glycans exhibit diverse types of modifications where the innermost monosaccharide is N-acetylgalactosamine (map00512), mannose in mammals (map00515), and others (this map) including N-acetylglucosamine, fucose, glucose, galactose, mannose in yeast and arabinose in plants.

Reactions:
* Dolichyl phosphate D-mannose + [Protein]-L-serine <=> Dolichyl phosphate + G13027 (R07620, EC 2.4.1.109). Catalysed by dolichyl-phosphate-mannose-protein mannosyltransferase: Mflv_1924.
